Phytohormone action > cytokinin > perception and signal transduction > signalling pathway activator (CKI1)
Solanum lycopersicum, MapMan bin assignment (PLAZA 5.0)

Identifier: 11.4.2.3
Parent bin: Phytohormone action > cytokinin > perception and signal transduction

Genes assigned to this bin (1):
- LOC101257350 (histidine kinase CKI1)
